Clusters of the STRING functional association network
Organism: Citrus x clementina

Mixed, incl. Response to hydroxyurea, and Leucine-rich repeat, cysteine-containing subtype: V4S8V2_9ROSI, V4SA71_9ROSI, V4SW73_9ROSI, V4U5H8_9ROSI, V4V257_9ROSI, V4VHD7_9ROSI
Mixed, incl. Auxin canalisation, and Signal peptidase complex: V4SHS9_9ROSI, V4T915_9ROSI, V4TEN8_9ROSI, V4TUF2_9ROSI, V4U683_9ROSI, V4UPJ1_9ROSI, V4VU24_9ROSI
Mostly uncharacterized, incl. Protein XRI1, and Receptor-like serine/threonine-protein kinase At4g25390-like: V4RJD6_9ROSI, V4RQL5_9ROSI, V4SFE8_9ROSI, V4SUQ2_9ROSI, V4SVG0_9ROSI, V4T1Y5_9ROSI, V4T365_9ROSI, V4TFA5_9ROSI, V4TRV6_9ROSI, V4U7B0_9ROSI, V4VTG8_9ROSI
Mixed, incl. Protein XRI1, and Receptor-like serine/threonine-protein kinase At4g25390-like: V4RJD6_9ROSI, V4SFE8_9ROSI, V4SUQ2_9ROSI, V4SVG0_9ROSI, V4TRV6_9ROSI
Mostly uncharacterized, incl. GDSL lipase/esterase-like, plant: V4SIG5_9ROSI, V4SLG1_9ROSI, V4T9C5_9ROSI, V4TJT9_9ROSI, V4TSV0_9ROSI, V4UVA7_9ROSI
Prefoldin beta-like, and Pentatricopeptide repeat-containing protein At4g14850-like, plant: V4SI79_9ROSI, V4SJM3_9ROSI, V4SVW2_9ROSI, V4TNT6_9ROSI, V4U8R1_9ROSI
Mostly uncharacterized, incl. F-box domain, and FBD: V4RKR8_9ROSI, V4RW67_9ROSI, V4S1V6_9ROSI, V4S226_9ROSI, V4S676_9ROSI, V4S833_9ROSI, V4S8R3_9ROSI, V4S947_9ROSI, V4SDD9_9ROSI, V4SQG6_9ROSI, V4SWG3_9ROSI, V4SZM0_9ROSI, V4T1T4_9ROSI, V4T4H8_9ROSI, V4T5P1_9ROSI, V4T5S6_9ROSI, V4T726_9ROSI, V4TG54_9ROSI, V4THY5_9ROSI, V4TJU3_9ROSI, V4TK46_9ROSI, V4TUJ3_9ROSI, V4TW97_9ROSI, V4TZY1_9ROSI, V4U3T4_9ROSI, V4U5I8_9ROSI, V4UBK7_9ROSI, V4UDT2_9ROSI, V4UF05_9ROSI, V4UKG2_9ROSI, V4UT33_9ROSI, V4V1Z0_9ROSI, V4VIQ2_9ROSI, V4VL52_9ROSI, V4VUJ0_9ROSI, V4W5B5_9ROSI, V4W6G4_9ROSI, V4W6R3_9ROSI, V4W8Q0_9ROSI
Mostly uncharacterized, incl. FBD, and F-box domain: V4RW67_9ROSI, V4S676_9ROSI, V4S833_9ROSI, V4S947_9ROSI, V4SQG6_9ROSI, V4SWG3_9ROSI, V4SZM0_9ROSI, V4T1T4_9ROSI, V4T4H8_9ROSI, V4T5P1_9ROSI, V4T726_9ROSI, V4THY5_9ROSI, V4TJU3_9ROSI, V4TUJ3_9ROSI, V4TW97_9ROSI, V4U3T4_9ROSI, V4U5I8_9ROSI, V4UBK7_9ROSI, V4UDT2_9ROSI, V4UF05_9ROSI, V4UT33_9ROSI, V4V1Z0_9ROSI, V4VL52_9ROSI, V4W5B5_9ROSI, V4W6G4_9ROSI, V4W8Q0_9ROSI
Mostly uncharacterized, incl. F-box protein At3g18720-like, and Pla a 1-like: V4S833_9ROSI, V4SZM0_9ROSI, V4T5P1_9ROSI, V4TJU3_9ROSI, V4TW97_9ROSI, V4U5I8_9ROSI, V4UBK7_9ROSI, V4UDT2_9ROSI, V4UT33_9ROSI, V4VL52_9ROSI, V4W5B5_9ROSI, V4W6G4_9ROSI
Mixed, incl. Protein of unknown function DUF688, and Seed dormancy control: V4S833_9ROSI, V4SZM0_9ROSI, V4T5P1_9ROSI, V4UBK7_9ROSI, V4UT33_9ROSI, V4W5B5_9ROSI
Mixed, incl. F-box protein At3g18720-like, and Pla a 1-like: V4TJU3_9ROSI, V4TW97_9ROSI, V4U5I8_9ROSI, V4VL52_9ROSI, V4W6G4_9ROSI
Mixed, incl. Protein of unknown function, DUF573, and FBD: V4S676_9ROSI, V4S947_9ROSI, V4SQG6_9ROSI, V4T1T4_9ROSI, V4T4H8_9ROSI, V4THY5_9ROSI, V4U3T4_9ROSI, V4UF05_9ROSI, V4V1Z0_9ROSI, V4W8Q0_9ROSI
Mixed, incl. Domain of unknown function DUF4408: V4S947_9ROSI, V4T1T4_9ROSI, V4THY5_9ROSI, V4V1Z0_9ROSI, V4W8Q0_9ROSI
Mostly uncharacterized, incl. Domain of unknown function DUF2439, and Chloroplast enhancing stress tolerance protein: V4RKR8_9ROSI, V4S1V6_9ROSI, V4S226_9ROSI, V4S8R3_9ROSI, V4SDD9_9ROSI, V4T5S6_9ROSI, V4TG54_9ROSI, V4TK46_9ROSI, V4TZY1_9ROSI, V4UKG2_9ROSI, V4VIQ2_9ROSI, V4VUJ0_9ROSI, V4W6R3_9ROSI
Mixed, incl. Cell wall/vacuolar inhibitor of fructosidase, and Domain of unknown function DUF4408: V4S1V6_9ROSI, V4S226_9ROSI, V4S8R3_9ROSI, V4T5S6_9ROSI, V4TK46_9ROSI, V4TZY1_9ROSI, V4UKG2_9ROSI
Arabinosyltransferase activity, and Protein of unknown function DUF716: V4T8F5_9ROSI, V4TB63_9ROSI, V4UF81_9ROSI, V4UKZ8_9ROSI, V4WEF9_9ROSI
Mixed, incl. CST complex, and Replication factor A protein-like: V4S2V2_9ROSI, V4SFI0_9ROSI, V4SK16_9ROSI, V4T4H1_9ROSI, V4TAV6_9ROSI, V4VVG9_9ROSI, V4VYE8_9ROSI
Mostly uncharacterized, incl. ENT domain, and VQ motif-containing protein 15/22: V4RZ62_9ROSI, V4S9K7_9ROSI, V4SCJ8_9ROSI, V4SD73_9ROSI, V4SGW3_9ROSI, V4SKJ2_9ROSI, V4SUW3_9ROSI, V4SXL4_9ROSI, V4SZE1_9ROSI, V4T0H9_9ROSI, V4T218_9ROSI, V4T3N6_9ROSI, V4T4L8_9ROSI, V4T9M5_9ROSI, V4TKP4_9ROSI, V4TP85_9ROSI, V4TPI9_9ROSI, V4TQE8_9ROSI, V4TQW4_9ROSI, V4TRR7_9ROSI, V4TRT5_9ROSI, V4TU99_9ROSI, V4TUP2_9ROSI, V4U2C2_9ROSI, V4U778_9ROSI, V4U8A9_9ROSI, V4U907_9ROSI, V4UDV2_9ROSI, V4UFX3_9ROSI, V4UH42_9ROSI, V4UJ34_9ROSI, V4UUE1_9ROSI, V4V5Z3_9ROSI, V4VNG6_9ROSI, V4VU67_9ROSI, V4W6W5_9ROSI, V4W823_9ROSI, V4W8L5_9ROSI
Mostly uncharacterized, incl. VQ motif-containing protein 15/22, and At4g08330-like: V4RZ62_9ROSI, V4S9K7_9ROSI, V4SCJ8_9ROSI, V4SGW3_9ROSI, V4SKJ2_9ROSI, V4SZE1_9ROSI, V4T0H9_9ROSI, V4T218_9ROSI, V4T3N6_9ROSI, V4T4L8_9ROSI, V4TKP4_9ROSI, V4TRR7_9ROSI, V4TRT5_9ROSI, V4TU99_9ROSI, V4U2C2_9ROSI, V4U778_9ROSI, V4UDV2_9ROSI, V4UH42_9ROSI, V4UJ34_9ROSI, V4UUE1_9ROSI, V4V5Z3_9ROSI, V4VNG6_9ROSI, V4W6W5_9ROSI, V4W8L5_9ROSI
Mostly uncharacterized, incl. Protein WVD2-like 5/6, and Flowering-promoting factor 1: V4RZ62_9ROSI, V4S9K7_9ROSI, V4SGW3_9ROSI, V4SKJ2_9ROSI, V4SZE1_9ROSI, V4T218_9ROSI, V4T4L8_9ROSI, V4TKP4_9ROSI, V4TRR7_9ROSI, V4TRT5_9ROSI, V4U2C2_9ROSI, V4UDV2_9ROSI, V4UUE1_9ROSI, V4VNG6_9ROSI, V4W8L5_9ROSI
Mixed, incl. Flowering-promoting factor 1, and LysM domain: V4RZ62_9ROSI, V4S9K7_9ROSI, V4SGW3_9ROSI, V4T218_9ROSI, V4TKP4_9ROSI, V4TRT5_9ROSI
Sec63 Brl domain, and Activating signal cointegrator 1-like: V4SGR4_9ROSI, V4TKP0_9ROSI, V4UC26_9ROSI, V4VJH1_9ROSI, V4VMC8_9ROSI
Mixed, incl. Protein WVD2-like 5/6, and BAG family molecular chaperone regulator 5/6/7/8: V4SKJ2_9ROSI, V4SZE1_9ROSI, V4T4L8_9ROSI, V4UDV2_9ROSI, V4UUE1_9ROSI
Mixed, incl. At4g08330-like, and VQ motif-containing protein 15/22: V4SCJ8_9ROSI, V4TU99_9ROSI, V4U778_9ROSI, V4UJ34_9ROSI, V4V5Z3_9ROSI, V4W6W5_9ROSI
Mixed, incl. ENT domain, and Protein NDR1-like: V4SD73_9ROSI, V4SUW3_9ROSI, V4SXL4_9ROSI, V4T9M5_9ROSI, V4TQE8_9ROSI, V4TQW4_9ROSI, V4TUP2_9ROSI, V4U8A9_9ROSI, V4UFX3_9ROSI, V4VU67_9ROSI, V4W823_9ROSI
Mixed, incl. ENT domain, and Mitochondrial termination factor repeats: V4SD73_9ROSI, V4SXL4_9ROSI, V4TQW4_9ROSI, V4TUP2_9ROSI, V4U8A9_9ROSI, V4VU67_9ROSI
Mixed, incl. Protein NDR1-like, and NTF2-like domain superfamily: V4SUW3_9ROSI, V4T9M5_9ROSI, V4TQE8_9ROSI, V4UFX3_9ROSI, V4W823_9ROSI
Mixed, incl. Transferase family, and NAD+ nucleosidase activity: V4S2D5_9ROSI, V4S6D5_9ROSI, V4S6Q0_9ROSI, V4S7S2_9ROSI, V4SUV2_9ROSI, V4SVV7_9ROSI, V4T764_9ROSI, V4TBY2_9ROSI, V4TDN3_9ROSI, V4TH85_9ROSI, V4TKB0_9ROSI, V4TLM5_9ROSI, V4TPM0_9ROSI, V4TPS9_9ROSI, V4TT15_9ROSI, V4TYN5_9ROSI, V4U6K5_9ROSI, V4UEY9_9ROSI, V4UMH6_9ROSI, V4UMX0_9ROSI, V4UNK1_9ROSI, V4UQ86_9ROSI, V4VN58_9ROSI
Mixed, incl. Transferase family, and Cell wall/vacuolar inhibitor of fructosidase: V4S2D5_9ROSI, V4S6D5_9ROSI, V4S6Q0_9ROSI, V4S7S2_9ROSI, V4SUV2_9ROSI, V4SVV7_9ROSI, V4T764_9ROSI, V4TDN3_9ROSI, V4TH85_9ROSI, V4TKB0_9ROSI, V4TPM0_9ROSI, V4TT15_9ROSI, V4TYN5_9ROSI, V4UEY9_9ROSI, V4UMH6_9ROSI, V4UMX0_9ROSI, V4UNK1_9ROSI
Mostly uncharacterized, incl. Cell wall/vacuolar inhibitor of fructosidase, and Pentatricopeptide repeat-containing protein BIR6-like: V4S2D5_9ROSI, V4S6D5_9ROSI, V4S6Q0_9ROSI, V4SUV2_9ROSI, V4SVV7_9ROSI, V4TDN3_9ROSI, V4TH85_9ROSI, V4TT15_9ROSI, V4TYN5_9ROSI, V4UEY9_9ROSI, V4UMH6_9ROSI, V4UMX0_9ROSI
Mixed, incl. Cell wall/vacuolar inhibitor of fructosidase, and WEB family: V4S2D5_9ROSI, V4S6D5_9ROSI, V4S6Q0_9ROSI, V4TDN3_9ROSI, V4TH85_9ROSI, V4UMH6_9ROSI
Vesicle fusion, and O-acetyltransferase activity: V4SAP2_9ROSI, V4SC65_9ROSI, V4TNE3_9ROSI, V4TXF9_9ROSI, V4VXW1_9ROSI
Mostly uncharacterized, incl. DRM complex, and Methyltransferase domain: V4S566_9ROSI, V4SBK5_9ROSI, V4SKA8_9ROSI, V4SU80_9ROSI, V4TQW3_9ROSI, V4TRM4_9ROSI, V4U2L7_9ROSI, V4U6J5_9ROSI, V4UL84_9ROSI, V4USK6_9ROSI, V4VFF4_9ROSI
Mixed, incl. F-box associated domain, type 3, and POT family: V4SBK5_9ROSI, V4SKA8_9ROSI, V4SU80_9ROSI, V4U2L7_9ROSI, V4UL84_9ROSI, V4USK6_9ROSI
Mixed, incl. Tify domain binding domain, and Pepsin-like domain, plant: V4SX59_9ROSI, V4TAQ4_9ROSI, V4UR94_9ROSI, V4W728_9ROSI, V4WF03_9ROSI
Mixed, incl. Response to methylglyoxal, and Leak channel activity: V4SCB9_9ROSI, V4SDZ3_9ROSI, V4SIL8_9ROSI, V4SPZ1_9ROSI, V4SZD3_9ROSI, V4TH24_9ROSI, V4TTA6_9ROSI, V4TUL9_9ROSI, V4TZ01_9ROSI, V4UDV5_9ROSI, V4ULG5_9ROSI
Response to methylglyoxal, and L-histidine transmembrane transport: V4SDZ3_9ROSI, V4SIL8_9ROSI, V4SZD3_9ROSI, V4TTA6_9ROSI, V4ULG5_9ROSI
Leak channel activity, and Response to methylglyoxal: V4SCB9_9ROSI, V4SPZ1_9ROSI, V4TH24_9ROSI, V4TUL9_9ROSI, V4TZ01_9ROSI
Mostly uncharacterized, incl. K-box region, and Lignin catabolic process: V4RR35_9ROSI, V4RSW9_9ROSI, V4RV95_9ROSI, V4RX58_9ROSI, V4RYT5_9ROSI, V4S050_9ROSI, V4S1Z0_9ROSI, V4S7Y5_9ROSI, V4SA84_9ROSI, V4SBW9_9ROSI, V4SH44_9ROSI, V4SJA2_9ROSI, V4SKZ2_9ROSI, V4SQ30_9ROSI, V4STV2_9ROSI, V4SVB5_9ROSI, V4SX55_9ROSI, V4SZL9_9ROSI, V4T046_9ROSI, V4T1N6_9ROSI, V4T1P6_9ROSI, V4T6J1_9ROSI, V4T6Q8_9ROSI, V4T898_9ROSI, V4T8I8_9ROSI, V4TA23_9ROSI, V4TCI3_9ROSI, V4TDX2_9ROSI, V4TFS0_9ROSI, V4TJ80_9ROSI, V4TKT2_9ROSI, V4TKW2_9ROSI, V4TLJ2_9ROSI, V4TUA2_9ROSI, V4TVZ9_9ROSI, V4TYD6_9ROSI, V4U6I7_9ROSI, V4U6R7_9ROSI, V4U6T4_9ROSI, V4U795_9ROSI, V4U7M1_9ROSI, V4U7V4_9ROSI, V4U9J8_9ROSI, V4UAF6_9ROSI, V4UBE4_9ROSI, V4UF04_9ROSI, V4UF38_9ROSI, V4UKL0_9ROSI, V4UKL5_9ROSI, V4UU00_9ROSI, V4VKN3_9ROSI, V4VQ11_9ROSI, V4VTA3_9ROSI, V4VVN6_9ROSI, V4VWK7_9ROSI, V4W1K8_9ROSI, V4W4J6_9ROSI, V4WFT1_9ROSI
RNA Polymerase II Transcription Termination, and U2 auxiliary factor small subunit: V4S405_9ROSI, V4SBX0_9ROSI, V4SDX8_9ROSI, V4SFG6_9ROSI, V4SRG7_9ROSI, V4SRG9_9ROSI, V4SS46_9ROSI, V4SXP1_9ROSI, V4SYJ3_9ROSI, V4T476_9ROSI, V4T7Z7_9ROSI, V4THS9_9ROSI, V4TJ42_9ROSI, V4TLT4_9ROSI, V4TPU8_9ROSI, V4TT17_9ROSI, V4TT22_9ROSI, V4TU69_9ROSI, V4TX53_9ROSI, V4TXM7_9ROSI, V4TZH3_9ROSI, V4U0K0_9ROSI, V4U235_9ROSI, V4U3Q9_9ROSI, V4U3W6_9ROSI, V4U5P8_9ROSI, V4U5T8_9ROSI, V4UB31_9ROSI, V4UCF8_9ROSI, V4UCM1_9ROSI, V4UDC6_9ROSI, V4UDD5_9ROSI, V4UED2_9ROSI, V4UGC9_9ROSI, V4UHL4_9ROSI, V4UHX9_9ROSI, V4UKI6_9ROSI, V4UKJ0_9ROSI, V4UMV2_9ROSI, V4UNN9_9ROSI, V4UP76_9ROSI, V4URN6_9ROSI, V4UZ40_9ROSI, V4V979_9ROSI, V4VP36_9ROSI, V4W0T3_9ROSI, V4W172_9ROSI
